Organism: Propionivibrio dicarboxylicus. Proteins placed by automatic annotation (unreviewed entries).

Sub-pathway: sn-glycerol 3-phosphate from glycerol
Step 1 of 1: glycerol kinase (EC 2.7.1.30). Genes: glpK (SAMN05660652_03642, A0A1G8LHF0)
  glycerol + ATP = sn-glycerol 3-phosphate + ADP + H(+) [RHEA:21644]

Pathway: glycerol degradation via glycerol kinase pathway (polyol metabolism) in Propionivibrio dicarboxylicus.
